# beta-Lactam resistance - Lentzea xerophila
KEGG pathway lxr01501
Organism: Lentzea xerophila (Prokaryotes > Bacteria > Actinomycetota > Lentzea)
Projected from a reference pathway through KEGG orthologs, so not all of it need apply to this organism.
Only part of this genome's gene assignments is listed here.
Class: Human Diseases > Drug resistance: antimicrobial

## Interactions and regulation (reference wiring, genes placed by orthology)
  beta-Lactam antibiotics indirectly activates ACRSBM_17045 [oppD]/ACRSBM_35930 [oppD]/ACRSBM_36495 [oppD].
  ACRSBM_17045 [oppD]/ACRSBM_35930 [oppD]/ACRSBM_36495 [oppD] indirectly activates ACRSBM_37935 [nagZ].

## Genes
  ACRSBM_37935: glycoside hydrolase family 3 protein [K01207; EC 3.2.1.52]
  ACRSBM_17045: ABC transporter ATP-binding protein [K15583]
  ACRSBM_35930: ABC transporter ATP-binding protein [K15583]
  ACRSBM_36495: ABC transporter ATP-binding protein [K15583]
